One subsystem of Path2Models BMID000000140817, a genome-scale metabolic model of Pseudomonas brassicacearum (strain NFM421): 27 reactions and 27 genes.
The model assigns no subsystems; reactions are grouped by the KEGG pathway of their KEGG reaction, so a group may be only a fragment of its pathway. Arrows are two-way because the pipeline did not curate directions.

- ATP + L-aspartate(1-) <=> 4-phosphonato-L-aspartic acid(2-) + ADP in the intracellular. ATP:L-aspartate 4-phosphotransferase (EC 2.7.2.4), encoded by PSEBR_a4309.
- H(+) + 4-phosphonato-L-aspartic acid(2-) + NADPH <=> L-aspartate 4-semialdehyde + NADP(+) + phosphate in the intracellular. L-Aspartate-4-semialdehyde:NADP+ oxidoreductase (phosphorylating) (EC 1.2.1.11), encoded by PSEBR_a3864 or PSEBR_a5638.
- H(+) + NADH(2-) + L-aspartate 4-semialdehyde <=> L-homoserine zwitterion + NAD(+) in the intracellular. L-Homoserine:NAD+ oxidoreductase (EC 1.1.1.3), encoded by PSEBR_a4997 or PSEBR_a996.
- H(+) + L-aspartate 4-semialdehyde + NADPH <=> L-homoserine zwitterion + NADP(+) in the intracellular. L-homoserine:NADP+ oxidoreductase (EC 1.1.1.3), encoded by PSEBR_a4997 or PSEBR_a996.
- CoA + O-acetyl-L-homoserine zwitterion <=> acetyl-CoA(4-) + L-homoserine zwitterion in the intracellular. Acetyl-CoA:L-homoserine O-acetyltransferase (EC 2.3.1.31), encoded by PSEBR_a5325.
- CoA + O-acetyl-L-serine zwitterion <=> acetyl-CoA(4-) + L-serine in the intracellular. acetyl-CoA:L-serine O-acetyltransferase (EC 2.3.1.30), encoded by PSEBR_a2157 or PSEBR_a923.
- 2-aminoacrylic acid + H2O <=> L-serine in the intracellular. L-Serine hydro-lyase (EC 4.3.1.17), encoded by PSEBR_a4421 or PSEBR_a5242.
- S-methyl-5-thio-alpha-D-ribose 1-phosphate(2-) <=> S-methyl-5-thio-D-ribulose 1-phosphate(2-) in the intracellular. 5-Methylthio-5-deoxy-D-ribose-1-phosphate ketol-isomerase (EC 5.3.1.23), encoded by PSEBR_a1547.
- H2O + L-cystathionine dizwitterion <=> homocysteine zwitterion + NH4(+) + pyruvate in the intracellular. L-cystathionine L-homocysteine-lyase (deaminating; pyruvate-forming) (EC 4.4.1.8), encoded by PSEBR_a2843.
- O-succinyl-L-homoserinate(1-) + hydrogen sulfide <=> homocysteine zwitterion + succinate(2-) in the intracellular. O4-succinyl-L-homoserine:hydrogen sulfide S-(3-amino-3-carboxypropyl)transferase (EC 2.5.1.-, 2.5.1.48, 4.2.99.9), encoded by PSEBR_a3854.
- L-methionine zwitterion + (6S)-5,6,7,8-tetrahydrofolate <=> homocysteine zwitterion + 5-methyltetrahydrofolate(2-) in the intracellular. 5-Methyltetrahydrofolate:L-homocysteine S-methyltransferase (EC 2.1.1.13, 2.1.1.14), encoded by PSEBR_a1946 or PSEBR_a4505.
- homocysteine zwitterion + 5-methyltetrahydropteroyltri-L-glutamate(4-) <=> tetrahydropteroyltri-L-glutamate(4-) + L-methionine zwitterion in the intracellular. 5-Methyltetrahydropteroyltri-L-glutamate:L-homocysteine S-methyltransferase (EC 2.1.1.14), encoded by PSEBR_a4505 or PSEBR_a1946.
- 4-methylthio-2-oxobutanoate + L-glutamate <=> 2-oxoglutarate + L-methionine zwitterion in the intracellular. R07396 (EC 2.6.1.2, 2.6.1.42, 2.6.1.5, 2.6.1.57, 2.6.1.6, 2.6.1.73), encoded by PSEBR_a1448 or PSEBR_a3878.
- H2O + ATP + L-methionine zwitterion <=> diphosphate(3-) + S-adenosyl-L-methionine + phosphate in the intracellular. ATP:L-methionine S-adenosyltransferase (EC 2.5.1.6), encoded by PSEBR_a5272.
- H(+) + S-adenosyl-L-homocysteine + L-methionine zwitterion <=> homocysteine zwitterion + S-adenosyl-L-methionine in the intracellular. S-Adenosyl-L-methionine:L-homocysteine S-methyltransferase (EC 2.1.1.-, 2.1.1.10), encoded by PSEBR_a1946 or PSEBR_a4505.
- S-adenosyl-L-homocysteine + H2O <=> homocysteine zwitterion + adenosine in the intracellular. S-Adenosyl-L-homocysteine hydrolase (EC 3.3.1.1), encoded by PSEBR_a5283.
- homocysteine zwitterion + betaine <=> N,N-dimethylglycine zwitterion + L-methionine zwitterion in the intracellular. Trimethylaminoacetate:L-homosysteine S-methyltransferase (EC 2.1.1.5), encoded by PSEBR_a1946 or PSEBR_a4505.
- H2O + L-methionine zwitterion <=> NH4(+) + 2-oxobutanoate + methanethiol in the intracellular. L-methionine methanethiol-lyase (deaminating;2-oxobutanoate-forming) (EC 4.4.1.11), encoded by PSEBR_a3032.
- H2O + L-cystine zwitterion <=> NH4(+) + pyruvate + 3-disulfanyl-L-alanine zwitterion in the intracellular. L-Cystine L-Cysteine-lyase (deaminating) (EC 4.4.1.1, 4.4.1.8), encoded by PSEBR_a2843.
- H2O + D-cysteine zwitterion <=> H(+) + NH4(+) + pyruvate + hydrogen sulfide in the intracellular. D-cysteine sulfide-lyase (deaminating; pyruvate-forming) (EC 4.4.1.15), encoded by PSEBR_a269.
- acetate + L-cysteine zwitterion <=> O-acetyl-L-serine zwitterion + hydrogen sulfide in the intracellular. O3-acetyl-L-serine:hydrogen-sulfide 2-amino-2-carboxyethyltransferase (EC 2.5.1.47, 2.5.1.49, 2.5.1.65, 4.2.99.8), encoded by PSEBR_a1175 or PSEBR_a1390 or PSEBR_a4260.
- H(+) + S-sulfo-L-cysteine + acetate <=> trioxidosulfanidosulfate(1-) + O-acetyl-L-serine zwitterion in the intracellular. O3-Acetyl-L-serine acetate-lyase (adding hydrogen sulfide) (EC 2.5.1.47, 2.5.1.48), encoded by PSEBR_a4260.
- pyruvate + trioxidosulfanidosulfate(1-) <=> 3-mercaptopyruvate + HSO(3)(-) in the intracellular. 3-Mercaptopyruvate:cyanide sulfurtransferase (EC 2.8.1.2), encoded by PSEBR_a528 or PSEBR_a5343.
- H2O + L-cysteine zwitterion <=> H(+) + NH4(+) + pyruvate + hydrogen sulfide in the intracellular. L-Cysteine hydrogen-sulfide-lyase (deaminating; pyruvate-forming) (EC 4.1.99.1, 4.4.1.1, 4.4.1.8), encoded by PSEBR_a2843.
- H2O + dioxygen + L-methionine zwitterion <=> NH4(+) + hydrogen peroxide + 4-methylthio-2-oxobutanoate in the intracellular. L-Methionine:oxygen oxidoreductase (deaminating) (EC 1.4.3.2), encoded by PSEBR_a1448 or PSEBR_a3878.
- H(+) + 4-methylthio-2-oxobutanoate + formate <=> dioxygen + 1,2-dihydroxy-3-keto-5-methylthiopentene in the intracellular. 1,2-dihydroxy-5-(methylthio)pent-1-en-3-one:oxygen oxidoreductase (formate-forming) (EC 1.13.11.54), encoded by PSEBR_c2g87.
- H(+) + dioxygen + 1,2-dihydroxy-3-keto-5-methylthiopentene <=> H(+) + 3-(methylthio)propionate + carbon monoxide(1+) + formate in the intracellular. 1,2-dihydroxy-5-(methylthio)pent-1-en-3-one:oxygen oxidoreductase (formate- and CO-forming) (EC 1.13.11.53), encoded by PSEBR_c2g87.

Subsystem: Cysteine and methionine metabolism